Pathway: Benzoate degradation - Glycocaulis abyssi
KEGG pathway gaby00362
Organism: Glycocaulis abyssi (Prokaryotes > Bacteria > Alphaproteobacteria > Glycocaulis)
Projected from a reference pathway through KEGG orthologs, so not all of it need apply to this organism.
Only part of this genome's gene assignments is listed here.
Class: Metabolism > Xenobiotics biodegradation and metabolism

## Reactions
* Cyclohexane-1-carboxylate => trans-4-Hydroxycyclohexanecarboxylate. Cyclohexane-1-carboxylate + 2 Reduced ferredoxin + Oxygen + 2 H+ <=> trans-4-Hydroxycyclohexanecarboxylate + 2 Oxidized ferredoxin + H2O (R13327, EC 1.14.15.40). Catalysed by 3-phenylpropionate/trans-cinnamate dioxygenase ferredoxin reductase component: AB6B38_09810.
* 3-Hydroxypimeloyl-CoA => 3-Oxopimeloyl-CoA. 3-Hydroxypimeloyl-CoA + NAD+ <=> 3-Oxopimeloyl-CoA + NADH + H+ (R05305, EC 1.1.1.35). Catalysed by 3-hydroxyacyl-CoA dehydrogenase / enoyl-CoA hydratase / 3-hydroxybutyryl-CoA epimerase: AB6B38_07905.
* Glutaryl-CoA => Crotonoyl-CoA. Glutaryl-CoA + Electron-transferring flavoprotein <=> Crotonoyl-CoA + Reduced electron-transferring flavoprotein + CO2 (R02488, EC 1.3.8.6). Catalysed by glutaryl-CoA dehydrogenase: AB6B38_06615.
* Crotonoyl-CoA => (S)-3-Hydroxybutanoyl-CoA. (S)-3-Hydroxybutanoyl-CoA <=> Crotonoyl-CoA + H2O (R03026, EC 4.2.1.17). Catalysed by 3-hydroxyacyl-CoA dehydrogenase / enoyl-CoA hydratase / 3-hydroxybutyryl-CoA epimerase: AB6B38_07905.
* Acetoacetyl-CoA => Acetyl-CoA. 2 Acetyl-CoA <=> CoA + Acetoacetyl-CoA (R00238, EC 2.3.1.9). Catalysed by acetyl-CoA C-acetyltransferase: AB6B38_05975.
